A KEGG organism pathway
Organism: Sinorhizobium alkalisoli (Prokaryotes > Bacteria > Alphaproteobacteria > Sinorhizobium)
Genes are placed on KEGG's reference pathway by orthology. The organism may not use every step.

## Interactions and regulation (reference wiring, genes placed by orthology)
EKH55_0222 [cheA]/EKH55_5528 [cheA] activates EKH55_0221 [cheY]/EKH55_0226 [cheY]/EKH55_2669 [cheY] and EKH55_0225 [cheB] group (EKH55_0225 [cheB], EKH55_3363 [cheB], EKH55_5181 [cheB], EKH55_5529 [cheB], EKH55_3362 [cheBR]) by phosphorylation.
EKH55_0225 [cheB] group activates and inhibits EKH55_0052 [mcp] group (EKH55_0052 [mcp], EKH55_0219 [mcp], EKH55_0295 [mcp], EKH55_0992 [mcp], EKH55_1713 [mcp], EKH55_1783 [mcp], EKH55_2148 [mcp], EKH55_2211 [mcp], EKH55_2318 [mcp], EKH55_4507 [mcp], EKH55_5527 [mcp], EKH55_5797 [mcp], EKH55_5841 [mcp]) by demethylation.
EKH55_0052 [mcp] group activates the complex of EKH55_0223 [cheW] group (EKH55_0223 [cheW], EKH55_2147 [cheW], EKH55_2965 [cheW], EKH55_5526 [cheW]) + EKH55_0222 [cheA]/EKH55_5528 [cheA].
EKH55_0221 [cheY]/EKH55_0226 [cheY]/EKH55_2669 [cheY] acts indirectly on the complex of EKH55_0235 [fliN] + EKH55_0236 [fliM] + EKH55_0234 [fliG].
The complex of EKH55_0235 [fliN] + EKH55_0236 [fliM] + EKH55_0234 [fliG] acts indirectly on the complex of EKH55_0237 [motA] + EKH55_0258 [motB].
EKH55_0227 [cheD] activates EKH55_0052 [mcp] group.
EKH55_0224 [cheR]/EKH55_5525 [cheR]/EKH55_3362 [cheBR] activates and inhibits EKH55_0052 [mcp] group by methylation.
EKH55_0235 [fliN] inhibits EKH55_0221 [cheY]/EKH55_0226 [cheY]/EKH55_2669 [cheY] by dephosphorylation.
D-Ribose activates EKH55_1893 [rbsB] group (EKH55_1893 [rbsB], EKH55_1930 [rbsB], EKH55_2949 [rbsB], EKH55_3288 [rbsB], EKH55_3783 [rbsB], EKH55_3861 [rbsB], EKH55_3884 [rbsB], EKH55_3904 [rbsB], EKH55_3905 [rbsB], EKH55_3947 [rbsB], EKH55_3985 [rbsB], EKH55_4947 [rbsB], EKH55_5042 [rbsB], EKH55_5195 [rbsB]).
Dipeptide activates EKH55_0322 [dppA].

## Genes
EKH55_0052: Methyl-accepting chemotaxis protein [K03406]
EKH55_0219: Methyl-accepting chemotaxis protein [K03406]
EKH55_0295: Methyl-accepting chemotaxis protein [K03406]
EKH55_0992: Methyl-accepting chemotaxis protein I (serine chemoreceptor protein) [K03406]
EKH55_1713: Methyl-accepting chemotaxis protein [K03406]
EKH55_1783: Methyl-accepting chemotaxis protein I (serine chemoreceptor protein) [K03406]
EKH55_2148: Methyl-accepting chemotaxis protein [K03406]
EKH55_2211: Methyl-accepting chemotaxis protein [K03406]
EKH55_2318: Methyl-accepting chemotaxis protein [K03406]
EKH55_4507: Methyl-accepting chemotaxis protein [K03406]
EKH55_5527: hypothetical protein [K03406]
EKH55_5797: Methyl-accepting chemotaxis protein [K03406]
EKH55_5841: Methyl-accepting chemotaxis protein [K03406]
EKH55_1893: putative fucose ABC transporter, substrate-binding component [K10439]
EKH55_1930: Ribose ABC transport system, periplasmic ribose-binding protein RbsB [K10439]
EKH55_2949: Ribose ABC transporter, periplasmic ribose-binding protein RbsB [K10439]
EKH55_3288: periplasmic ribose-binding protein, sugar ABC transporter [K10439]
EKH55_3783: binding protein component precursor of ABC ribose transporter [K10439]
EKH55_3861: Ribose ABC transporter, periplasmic ribose-binding protein RbsB [K10439]
EKH55_3884: Ribose ABC transport system, periplasmic ribose-binding protein RbsB [K10439]
EKH55_3904: Sugar binding protein of sugar ABC transporter [K10439]
EKH55_3905: Sugar binding protein of sugar ABC transporter [K10439]
EKH55_3947: ABC transporter, substrate binding protein [K10439]
EKH55_3985: Ribose ABC transporter, periplasmic ribose-binding protein RbsB [K10439]
EKH55_4947: hypothetical protein [K10439]
EKH55_5042: Ribose ABC transporter, periplasmic ribose-binding protein [K10439]
EKH55_5195: Ribose ABC transport system, periplasmic ribose-binding protein RbsB [K10439]
EKH55_0322: Dipeptide-binding ABC transporter, periplasmic substrate-binding component [K12368]
EKH55_0222: Signal transduction histidine kinase CheA [K03407; EC 2.7.13.3]
EKH55_5528: Signal transduction histidine kinase CheA [K03407; EC 2.7.13.3]
EKH55_0223: Positive regulator of CheA protein activity (CheW) [K03408]
EKH55_2147: Positive regulator of CheA protein activity (CheW) [K03408]
EKH55_2965: Positive regulator of CheA protein activity (CheW) [K03408]
EKH55_5526: Chemotaxis signal transduction protein [K03408]
EKH55_0221: Chemotaxis regulator - transmits chemoreceptor signals to flagelllar motor component CheY [K03413]
EKH55_0226: Chemotaxis regulator - transmits chemoreceptor signals to flagelllar motor component CheY [K03413]
EKH55_2669: hypothetical protein [K03413]
EKH55_0225: Chemotaxis response regulator protein-glutamate methylesterase CheB [K03412; EC 3.1.1.61, 3.5.1.44]
EKH55_3363: protein-glutamate methylesterase [K03412; EC 3.1.1.61, 3.5.1.44]
EKH55_5181: Chemotaxis response regulator protein-glutamate methylesterase CheB [K03412; EC 3.1.1.61, 3.5.1.44]
EKH55_5529: Chemotaxis response regulator protein-glutamate methylesterase CheB [K03412; EC 3.1.1.61, 3.5.1.44]
EKH55_3362: Chemotaxis protein methyltransferase CheR [K13924; EC 2.1.1.80, 3.1.1.61]
EKH55_0227: Chemotaxis protein CheD [K03411; EC 3.5.1.44]
EKH55_0224: Chemotaxis protein methyltransferase CheR [K00575; EC 2.1.1.80]
EKH55_5525: Chemotaxis protein methyltransferase CheR [K00575; EC 2.1.1.80]
EKH55_0234: Flagellar motor switch protein FliG [K02410]
EKH55_0236: Flagellar motor switch protein FliM [K02416]
EKH55_0235: Flagellar motor switch protein FliN [K02417]
EKH55_0237: Flagellar motor rotation protein [K02556]
EKH55_0258: Flagellar motor rotation protein MotB [K02557]

This pathway is Bacterial chemotaxis - Sinorhizobium alkalisoli.
KEGG pathway eak02030
Class: Cellular Processes > Cell motility

Chemotaxis is the process by which cells sense chemical gradients in their environment and then move towards more favorable conditions. In chemotaxis, events at the receptors control autophosphorylation of the CheA histidine kinase, and the phosphohistidine is the substrate for the response regulator CheY, which catalyzes the transfer of the phosphoryl group to a conserved aspartate. The resulting CheY-P can interact with the switch mechanism in the motor. This interaction causes a change in behavior, such as in direction or speed of rotation of flagella.
